Ethanolamine degradation in Pelagibaculum spongiae

Class: Amine and polyamine degradation. Proteins placed by automatic annotation (unreviewed entries).

Member: ethanolamine ammonia-lyase (EC 4.3.1.7). Genes: eutC (DC094_05655, A0A2V1H5K3), eutB (DC094_05660, A0A2V1H5V0)
  ethanolamine = acetaldehyde + NH4(+) [RHEA:15313]
